A KEGG organism pathway
Organism: Alicyclobacillus dauci (Prokaryotes > Bacteria > Bacilli > Alicyclobacillus)
Projected from a reference pathway through KEGG orthologs, so not all of it need apply to this organism.

Reactions
- Succinate semialdehyde => Succinate. Succinate semialdehyde + NAD+ + H2O <=> Succinate + NADH + H+ (R00713, EC 1.2.1.16). Catalysed by succinate-semialdehyde dehydrogenase / glutarate-semialdehyde dehydrogenase: NZD86_12755.
- Succinate semialdehyde => Succinate. Succinate semialdehyde + NADP+ + H2O <=> Succinate + NADPH + H+ (R00714, EC 1.2.1.16, 1.2.1.79). Catalysed by succinate-semialdehyde dehydrogenase / glutarate-semialdehyde dehydrogenase: NZD86_12755.
- L-Glutamate <=> Ammonia + 2-Oxoglutarate. L-Glutamate + NAD+ + H2O <=> 2-Oxoglutarate + Ammonia + NADH + H+ (R00243, EC 1.4.1.2). Catalysed by glutamate dehydrogenase: NZD86_12190, NZD86_14545.
- L-Glutamate <=> Ammonia + 2-Oxoglutarate. L-Glutamate + NADP+ + H2O <=> 2-Oxoglutarate + Ammonia + NADPH + H+ (R00248, EC 1.4.1.13). Catalysed by glutamate synthase (NADPH) large chain: NZD86_14865.
- L-Glutamine + 2-Oxoglutarate => L-Glutamate. 2 L-Glutamate + NADP+ <=> L-Glutamine + 2-Oxoglutarate + NADPH + H+ (R00114, EC 1.4.1.13). Catalysed by glutamate synthase (NADPH) large chain: NZD86_14865.
- L-Glutamate => L-Glutamine. ATP + L-Glutamate + Ammonia <=> ADP + Orthophosphate + L-Glutamine (R00253, EC 6.3.1.2). Catalysed by glutamine synthetase: glnA (NZD86_03895), glnA (NZD86_13430).
- L-Glutamine => Ammonia + L-Glutamate. L-Glutamine + H2O <=> L-Glutamate + Ammonia (R00256, EC 3.5.1.2, 6.3.5.5). Catalysed by carbamoyl-phosphate synthase large subunit: carB (NZD86_14560); carbamoyl-phosphate synthase small subunit: carA (NZD86_14565); phosphoribosylformylglycinamidine synthase subunit PurQ / glutaminase: purQ (NZD86_21140).
- L-Glutamine => Carbamoyl phosphate. 2 ATP + L-Glutamine + HCO3- + H2O <=> 2 ADP + Orthophosphate + L-Glutamate + Carbamoyl phosphate (R00575, EC 6.3.5.5). Catalysed by carbamoyl-phosphate synthase large subunit: carB; carbamoyl-phosphate synthase small subunit: carA.
- 2-Oxoglutaramate => 2-Oxoglutarate. 2-Oxoglutaramate + H2O <=> 2-Oxoglutarate + Ammonia (R00269, EC 3.5.1.3). Catalysed by omega-amidase: NZD86_20325.
- L-Glutamine => D-Glucosamine 6-phosphate. L-Glutamine + D-Fructose 6-phosphate <=> L-Glutamate + D-Glucosamine 6-phosphate (R00768, EC 2.6.1.16). Catalysed by glutamine---fructose-6-phosphate transaminase (isomerizing): glmS (NZD86_02515).
- L-Glutamine => 5-Phosphoribosylamine. 5-Phosphoribosylamine + Diphosphate + L-Glutamate <=> L-Glutamine + 5-Phospho-alpha-D-ribose 1-diphosphate + H2O (R01072, EC 2.4.2.14). Catalysed by amidophosphoribosyltransferase: purF (NZD86_21130).
- (S)-1-Pyrroline-5-carboxylate <=> L-Glutamate. (S)-1-Pyrroline-5-carboxylate + NAD+ + 2 H2O <=> L-Glutamate + NADH + H+ (R00707, EC 1.2.1.88). Catalysed by 1-pyrroline-5-carboxylate dehydrogenase: pruA (NZD86_17310).
- (S)-1-Pyrroline-5-carboxylate <=> L-Glutamate. (S)-1-Pyrroline-5-carboxylate + NADP+ + 2 H2O <=> L-Glutamate + NADPH + H+ (R00708, EC 1.2.1.88). Catalysed by 1-pyrroline-5-carboxylate dehydrogenase: pruA.
- Pyruvate => L-Alanine. L-Alanine + NAD+ + H2O <=> Pyruvate + Ammonia + NADH + H+ (R00396, EC 1.4.1.1). Catalysed by alanine dehydrogenase: ald (NZD86_16330).
- 2-Oxosuccinamate => Oxaloacetate. 2-Oxosuccinamate + H2O <=> Oxaloacetate + Ammonia (R00348, EC 3.5.1.3). Catalysed by omega-amidase: NZD86_20325.
- L-Aspartate <=> Oxaloacetate. L-Aspartate + 2-Oxoglutarate <=> Oxaloacetate + L-Glutamate (R00355, EC 2.6.1.1). Catalysed by aspartate aminotransferase: NZD86_22515.
- L-Aspartate => L-Alanine. L-Aspartate <=> L-Alanine + CO2 (R00397, EC 4.1.1.12). Catalysed by aspartate 4-decarboxylase: aspD (NZD86_18095).
- L-Asparagine => L-Aspartate. L-Asparagine + H2O <=> L-Aspartate + Ammonia (R00485, EC 3.5.1.1). Catalysed by L-asparaginase: NZD86_17325.
- L-Aspartate <=> L-Asparagine. ATP + L-Aspartate + L-Glutamine + H2O <=> AMP + Diphosphate + L-Asparagine + L-Glutamate (R00578, EC 6.3.5.4). Catalysed by asparagine synthase (glutamine-hydrolysing): asnB (NZD86_01745).
- L-Aspartate => N6-(1,2-Dicarboxyethyl)-AMP. GTP + IMP + L-Aspartate <=> GDP + Orthophosphate + N6-(1,2-Dicarboxyethyl)-AMP (R01135, EC 6.3.4.4). Catalysed by adenylosuccinate synthase: NZD86_06295.
- N6-(1,2-Dicarboxyethyl)-AMP => Fumarate. N6-(1,2-Dicarboxyethyl)-AMP <=> Fumarate + AMP (R01083, EC 4.3.2.2). Catalysed by adenylosuccinate lyase: purB (NZD86_21155).
- L-Aspartate => N-Carbamoyl-L-aspartate. Carbamoyl phosphate + L-Aspartate <=> Orthophosphate + N-Carbamoyl-L-aspartate (R01397, EC 2.1.3.2). Catalysed by aspartate carbamoyltransferase catalytic subunit: pyrB (NZD86_14575).
- L-Aspartate => N-(L-Arginino)succinate. ATP + L-Citrulline + L-Aspartate <=> AMP + Diphosphate + N-(L-Arginino)succinate (R01954, EC 6.3.4.5). Catalysed by argininosuccinate synthase: NZD86_14855.
- N-(L-Arginino)succinate => Fumarate. N-(L-Arginino)succinate <=> Fumarate + L-Arginine (R01086, EC 4.3.2.1). Catalysed by argininosuccinate lyase: argH (NZD86_14850).

Compounds on the reference map, across all species
Ammonia; Pyruvate; L-Glutamate; 2-Oxoglutarate; Oxaloacetate; L-Alanine; Succinate; L-Aspartate; L-Glutamine; Fumarate; L-Asparagine; Citrate; Carbamoyl phosphate; Succinate semialdehyde; 4-Aminobutanoate; D-Glucosamine 6-phosphate; D-Aspartate; N-Carbamoyl-L-aspartate; 2-Oxoglutaramate; N-Acetyl-L-aspartate; 2-Oxosuccinamate; 5-Phosphoribosylamine; N-(L-Arginino)succinate; N6-(1,2-Dicarboxyethyl)-AMP; (S)-1-Pyrroline-5-carboxylate; N-Acetylaspartylglutamate; beta-Citryl-L-glutamate; N-Acetylaspartylglutamylglutamate

The pathway described above: Alanine, aspartate and glutamate metabolism - Alicyclobacillus dauci
KEGG pathway adau00250
Class: Metabolism > Amino acid metabolism

Related pathways
- Glycolysis / Gluconeogenesis; Citrate cycle (TCA cycle); Arginine biosynthesis; Purine metabolism; Pyrimidine metabolism; Glycine, serine and threonine metabolism; Monobactam biosynthesis; Lysine biosynthesis; Arginine and proline metabolism; Histidine metabolism; beta-Alanine metabolism; Cyanoamino acid metabolism; D-Amino acid metabolism; Glutathione metabolism; Amino sugar and nucleotide sugar metabolism; Pyruvate metabolism; Glyoxylate and dicarboxylate metabolism; Butanoate metabolism; C5-Branched dibasic acid metabolism; Nicotinate and nicotinamide metabolism; Pantothenate and CoA biosynthesis; Porphyrin metabolism; Nitrogen metabolism
